MapMan bin: RNA processing > organelle machinery > RNA modification
Species: Triticum turgidum
Database: MapMan bin assignment (PLAZA 5.0)
Identifier: 16.11.3
Parent bin: RNA processing > organelle machinery
Child terms with annotated genes: RNA processing > organelle machinery > RNA modification > tRNA modification (5); RNA processing > organelle machinery > RNA modification > rRNA methylation (2); RNA processing > organelle machinery > RNA modification > C-to-U RNA editing (120); RNA processing > organelle machinery > RNA modification > A-to-I RNA editing (2)

RNA processing > organelle machinery > RNA modification > tRNA modification (5):
TRITD5Bv1G013500, TRITD4Bv1G170430, TRITD4Av1G003870, TRITD4Bv1G170560, TRITD5Av1G014320

RNA processing > organelle machinery > RNA modification > rRNA methylation (2):
TRITD6Av1G032100, TRITD6Bv1G045170

RNA processing > organelle machinery > RNA modification > C-to-U RNA editing (120):
TRITD1Av1G085680, TRITD1Av1G132060, TRITD1Av1G132080, TRITD1Av1G132760, TRITD1Av1G165830, TRITD1Av1G170980, TRITD1Av1G220000, TRITD1Av1G226870, TRITD1Bv1G011950, TRITD1Bv1G126770, TRITD1Bv1G127300, TRITD1Bv1G151320, TRITD1Bv1G156620, TRITD1Bv1G217850, TRITD1Bv1G224840, TRITD2Av1G029770, TRITD2Av1G032150, TRITD2Av1G068670, TRITD2Av1G148890, TRITD2Av1G187510, TRITD2Av1G189470, TRITD2Av1G202060, TRITD2Av1G209000, TRITD2Bv1G039060, TRITD2Bv1G041390,
TRITD2Bv1G074960, TRITD2Bv1G087500, TRITD2Bv1G153160, TRITD2Bv1G155130, TRITD2Bv1G165170, TRITD2Bv1G172940, TRITD2Bv1G213640, TRITD2Bv1G226400, TRITD3Av1G024320, TRITD3Av1G043100, TRITD3Av1G048150, TRITD3Av1G051760, TRITD3Av1G098660, TRITD3Av1G128260, TRITD3Av1G136520, TRITD3Av1G142450, TRITD3Av1G183870, TRITD3Av1G209040, TRITD3Av1G221060, TRITD3Av1G241510, TRITD3Av1G245050, TRITD3Av1G274160, TRITD3Bv1G028190, TRITD3Bv1G051470, TRITD3Bv1G056720,
TRITD3Bv1G059860, TRITD3Bv1G097140, TRITD3Bv1G118230, TRITD3Bv1G124030, TRITD3Bv1G128240, TRITD3Bv1G165390, TRITD3Bv1G194060, TRITD3Bv1G208870, TRITD3Bv1G233290, TRITD3Bv1G236670, TRITD3Bv1G269510, TRITD4Av1G110800, TRITD4Av1G157930, TRITD4Av1G192760, TRITD4Av1G193640, TRITD4Av1G200750, TRITD4Av1G238960, TRITD4Bv1G005110, TRITD4Bv1G012770, TRITD4Bv1G013500, TRITD4Bv1G041130, TRITD4Bv1G068630, TRITD5Av1G019500, TRITD5Av1G145400, TRITD5Av1G170410,
TRITD5Av1G171950, TRITD5Av1G203820, TRITD5Av1G212700, TRITD5Av1G218080, TRITD5Av1G227180, TRITD5Bv1G019850, TRITD5Bv1G134860, TRITD5Bv1G161510, TRITD5Bv1G162970, TRITD5Bv1G193770, TRITD5Bv1G199560, TRITD5Bv1G208690, TRITD5Bv1G226180, TRITD5Bv1G233670, TRITD6Av1G001050, TRITD6Av1G182720, TRITD6Av1G192750, TRITD6Av1G197180, TRITD6Av1G197390, TRITD6Av1G211820, TRITD6Bv1G001460, TRITD6Bv1G063470, TRITD6Bv1G172190, TRITD6Bv1G183830, TRITD6Bv1G191330,
TRITD6Bv1G191520, TRITD6Bv1G191620, TRITD6Bv1G207740, TRITD7Av1G023050, TRITD7Av1G046870, TRITD7Av1G049070, TRITD7Av1G061570, TRITD7Av1G093720, TRITD7Av1G104900, TRITD7Av1G158920, TRITD7Av1G159070, TRITD7Av1G215940, TRITD7Bv1G020870, TRITD7Bv1G022720, TRITD7Bv1G038680, TRITD7Bv1G067090, TRITD7Bv1G078480, TRITD7Bv1G117830, TRITD7Bv1G117920, TRITD7Bv1G165080

RNA processing > organelle machinery > RNA modification > A-to-I RNA editing (2):
TRITD7Av1G084220, TRITD7Bv1G058650
